L-histidine biosynthesis in Bifidobacterium platyrrhinorum

Class: Amino-acid biosynthesis. Proteins placed by automatic annotation (unreviewed entries).

Sub-pathway: L-histidine from 5-phospho-alpha-D-ribose 1-diphosphate
Step 1 of 9: ATP phosphoribosyltransferase (EC 2.4.2.17). Genes: hisG (GFD21_02610, A0A6L9SU84)
  1-(5-phospho-beta-D-ribosyl)-ATP + diphosphate = 5-phospho-alpha-D-ribose 1-diphosphate + ATP [RHEA:18473]
Step 2 of 9: phosphoribosyl-ATP diphosphatase (EC 3.6.1.31). Genes: hisE (GFD21_02605, A0A6L9SQA7)
  1-(5-phospho-beta-D-ribosyl)-ATP + H2O = 1-(5-phospho-beta-D-ribosyl)-5'-AMP + diphosphate + H(+) [RHEA:22828]
Step 3 of 9: phosphoribosyl-AMP cyclohydrolase (EC 3.5.4.19); phosphoribosyl-ATP diphosphatase (EC 3.6.1.31). Genes: hisI (GFD21_02340, A0A6L9SRG3)
  1-(5-phospho-beta-D-ribosyl)-5'-AMP + H2O = 1-(5-phospho-beta-D-ribosyl)-5-[(5-phospho-beta-D-ribosylamino)methylideneamino]imidazole-4-carboxamide [RHEA:20049]
  1-(5-phospho-beta-D-ribosyl)-ATP + H2O = 1-(5-phospho-beta-D-ribosyl)-5'-AMP + diphosphate + H(+) [RHEA:22828]
Step 4 of 9: 1-(5-phosphoribosyl)-5-[(5-phosphoribosylamino)methylideneamino]imidazole-4-carboxamide isomerase (EC 5.3.1.16). Genes: priA (GFD21_09710, A0A6L9SX20)
  1-(5-phospho-beta-D-ribosyl)-5-[(5-phospho-beta-D-ribosylamino)methylideneamino]imidazole-4-carboxamide = 5-[(5-phospho-1-deoxy-D-ribulos-1-ylimino)methylamino]-1-(5-phospho-beta-D-ribosyl)imidazole-4-carboxamide [RHEA:15469]
Step 5 of 9: imidazole glycerol-phosphate synthase (EC 4.3.2.10). Genes: hisF (GFD21_02335, A0A6L9SQ43)
  5-[(5-phospho-1-deoxy-D-ribulos-1-ylimino)methylamino]-1-(5-phospho-beta-D-ribosyl)imidazole-4-carboxamide + L-glutamine = D-erythro-1-(imidazol-4-yl)glycerol 3-phosphate + 5-amino-1-(5-phospho-beta-D-ribosyl)imidazole-4-carboxamide + L-glutamate + H(+) [RHEA:24793]
Step 5 of 9: imidazole glycerol-phosphate synthase (EC 4.3.2.10); glutaminase (EC 3.5.1.2). Genes: hisH (GFD21_09705, A0A6L9SY19)
  5-[(5-phospho-1-deoxy-D-ribulos-1-ylimino)methylamino]-1-(5-phospho-beta-D-ribosyl)imidazole-4-carboxamide + L-glutamine = D-erythro-1-(imidazol-4-yl)glycerol 3-phosphate + 5-amino-1-(5-phospho-beta-D-ribosyl)imidazole-4-carboxamide + L-glutamate + H(+) [RHEA:24793]
  L-glutamine + H2O = L-glutamate + NH4(+) [RHEA:15889]
Step 6 of 9: imidazoleglycerol-phosphate dehydratase (EC 4.2.1.19). Genes: hisB (GFD21_09695, A0A6L9SV44)
  D-erythro-1-(imidazol-4-yl)glycerol 3-phosphate = 3-(imidazol-4-yl)-2-oxopropyl phosphate + H2O [RHEA:11040]
Step 7 of 9: histidinol-phosphate transaminase (EC 2.6.1.9). Genes: hisC (GFD21_09690, A0A6L9STU7)
  L-histidinol phosphate + 2-oxoglutarate = 3-(imidazol-4-yl)-2-oxopropyl phosphate + L-glutamate [RHEA:23744]
Step 9 of 9: histidinol dehydrogenase (EC 1.1.1.23). Genes: hisD (GFD21_09685, A0A6L9STT6)
  L-histidinol + 2 NAD(+) + H2O = L-histidine + 2 NADH + 3 H(+) [RHEA:20641]
